Organism: Pisum sativum
Source: MapMan bin assignment (PLAZA 5.0)

Genes assigned to this bin (2):
- Psat3g019600
- Psat4g024120

MapMan bin: Chromatin organisation > nucleosome remodeling > INO80 chromatin remodeling complex > component IES2
Identifier: 12.4.3.5
Parent bin: Chromatin organisation > nucleosome remodeling > INO80 chromatin remodeling complex
